UDP-alpha-D-glucuronate biosynthesis in Vibrio ishigakensis

Class: Nucleotide-sugar biosynthesis. Proteins placed by automatic annotation (unreviewed entries).

Sub-pathway: UDP-alpha-D-glucuronate from UDP-alpha-D-glucose
Step 1 of 1: UDP-glucose 6-dehydrogenase (EC 1.1.1.22). Genes: JCM19231_3818 (A0A0B8NJ69), JCM19231_1816 (A0A0B8NYJ7)
  UDP-alpha-D-glucose + 2 NAD(+) + H2O = UDP-alpha-D-glucuronate + 2 NADH + 3 H(+) [RHEA:23596]
